Organism: [Clostridium] methylpentosum DSM 5476. Proteins placed by automatic annotation (unreviewed entries).

Sub-pathway: acetyl-CoA from acetate
Step 1 of 2: acetate kinase (EC 2.7.2.1). Genes: ackA (CLOSTMETH_00023, C0E8C0), ackA (CLOSTMETH_00467, C0E9G9)
  acetate + ATP = acetyl phosphate + ADP [RHEA:11352]

Pathway: acetyl-CoA biosynthesis (metabolic intermediate biosynthesis) in [Clostridium] methylpentosum DSM 5476.
